Organism: Pseudomonas borbori. Proteins placed by automatic annotation (unreviewed entries).

Sub-pathway: L-homoserine from L-aspartate
Step 1 of 3: aspartate kinase (EC 2.7.2.4). Genes: SAMN05216190_10825 (A0A1I5P711)
  L-aspartate + ATP = 4-phospho-L-aspartate + ADP [RHEA:23776]
Step 2 of 3: aspartate-semialdehyde dehydrogenase (EC 1.2.1.11). Genes: asd (SAMN05216190_110136, A0A1I5QFH0)
  L-aspartate 4-semialdehyde + phosphate + NADP(+) = 4-phospho-L-aspartate + NADPH + H(+) [RHEA:24284]
Step 3 of 3: homoserine dehydrogenase (EC 1.1.1.3). Genes: SAMN05216190_13930 (A0A1I5WGM4)
  L-homoserine + NAD(+) = L-aspartate 4-semialdehyde + NADH + H(+) [RHEA:15757]

Sub-pathway: O-succinyl-L-homoserine from L-homoserine
Step 1 of 1: homoserine O-succinyltransferase (EC 2.3.1.46). Genes: metXS (SAMN05216190_10423, A0A1I5M169)
  L-homoserine + succinyl-CoA = O-succinyl-L-homoserine + CoA [RHEA:22008]

Sub-pathway: L-homocysteine from O-succinyl-L-homoserine
Step 1 of 1. Genes: metZ (SAMN05216190_110146, A0A1I5QFP1)
  O-succinyl-L-homoserine + hydrogen sulfide = L-homocysteine + succinate [RHEA:27826]

Sub-pathway: L-methionine from L-homocysteine (MetE route)
Step 1 of 1: 5-methyltetrahydropteroyltriglutamate--homocysteine S-methyltransferase (EC 2.1.1.14). Genes: metE (SAMN05216190_105104, A0A1I5MTK3)
  5-methyltetrahydropteroyltri-L-glutamate + L-homocysteine = tetrahydropteroyltri-L-glutamate + L-methionine [RHEA:21196]

Sub-pathway: L-methionine from L-homocysteine (MetH route)
Step 1 of 1: methionine synthase (EC 2.1.1.13). Genes: SAMN05216190_111136 (A0A1I5QVC5)
  (6S)-5-methyl-5,6,7,8-tetrahydrofolate + L-homocysteine = (6S)-5,6,7,8-tetrahydrofolate + L-methionine [RHEA:11172]

Pathway: L-methionine biosynthesis via de novo pathway (amino-acid biosynthesis) in Pseudomonas borbori.
